Phytoene biosynthesis in Actinomadura montaniterrae

Class: Carotenoid biosynthesis. Proteins placed by automatic annotation (unreviewed entries).

Other members. Genes: hpnD (F9B16_17935, A0A6L3VY68)
